L-glutamine biosynthesis I

Organism: Panicum virgatum
Source: SwitchgrassCyc enzyme list, placed on PMN pathways by enzyme name (computationally predicted pathway/genome database)

Steps:
1. ammonium + L-glutamate + ATP => H+ + L-glutamine + ADP + phosphate (EC 6.3.1.2; GLUTAMINESYN-RXN)
   enzyme: glutamine synthetase, encoded by Pavir.7KG429600, Pavir.1NG410200, Pavir.9KG542200, Pavir.9KG220300, Pavir.9KG033025, Pavir.3KG239200, Pavir.1KG501500, Pavir.7NG392600, Pavir.9NG637500, Pavir.9NG336200, Pavir.9NG138400

Genes (11): Pavir.7KG429600, Pavir.1NG410200, Pavir.9KG542200, Pavir.9KG220300, Pavir.9KG033025, Pavir.3KG239200, Pavir.1KG501500, Pavir.7NG392600, Pavir.9NG637500, Pavir.9NG336200, Pavir.9NG138400

Identifier: GLNSYN-PWY
Synonyms: L-glutamine - L-glutamate pathway
Pathway class: Ammonia Assimilation; L-glutamine Biosynthesis
Part of: ammonia assimilation cycle I
Linked pathways: L-glutamate -> L-glutamate Biosynthesis
Evidence in the reference record: experimental

Summary (from the reference record of this pathway):
In addition to be a building block for protein synthesis, glutamine, along with glutamate, asparagine, and aspartate are used to transport nitrogen through out the plant, and they represent 70% total free amino acids in Arabidopsis. Nitrogen is first assimilated from the soil into glutamine and glutamate via glutamine synthetase and glutamate synthase, and later into aspartate and asparagine via aspartate aminotransferase and asparagine synthetase. Plants have two types of glutamine synthetase isoenzymes: one located in the cytosol (GS1) and the other in the chloroplast (GS2). The Arabidopsis GS1 is encoded by a small family of five genes, whereas GS2 is encoded by a single gene. GS1 is the major form of glutamine synthetase detected in the root. In leaves, both GS1 and GS2 are abundant. GS1 is induced by sucrose. GS2 is induced by light (indeed phytochrome) and sucrose. The sucrose-inductions of GS1 and GS2 are at both mRNA and enzyme activity levels. In contrast, amino acids (aspartate, asparagine, glutamate and glutamine) were shown to have an antagonistic effect on the sucrose-induction of GS1 and GS2. Thus, the metabolic regulation of GS1 and GS2 in plant is controlled by the relative ratio of carbon versus nitrogen[PMID 10482686].
